CDP-diacylglycerol biosynthesis I

Organism: Oryza nivara
Source: OnivaraCyc enzyme list, placed on PMN pathways by enzyme name (computationally predicted pathway/genome database)

Reaction steps:
1. glycerone phosphate + NAD(P)H + H+ => sn-glycerol 3-phosphate + NAD(P)+ (EC 1.1.1.94; GLYC3PDEHYDROGBIOSYN-RXN)
   no enzyme is linked to this step in the database
2. an acyl-CoA + sn-glycerol 3-phosphate => a 2-lysophosphatidate + coenzyme A (EC 2.3.1.15; RXN-1381)
   enzyme: acyl-CoA:sn-glycerol-3-phosphate 1-O-acyltransferase, encoded by ONIVA02G29480, ONIVA06G14490, ONIVA06G10410, ONIVA05G26670, ONIVA05G19980, ONIVA05G19410, ONIVA05G10210, ONIVA12G13500, ONIVA01G26550, ONIVA12G14660, ONIVA10G20950, ONIVA02G01010, ONIVA10G09190, ONIVA03G41780, ONIVA01G14630, ONIVA01G14960, ONIVA08G01890, ONIVA03G30840, ONIVA01G12030, ONIVA07G12230, ONIVA03G04740, ONIVA02G34920
3. an acyl-CoA + a 2-lysophosphatidate => a phosphatidate + coenzyme A (EC 2.3.1.51; RXN-1623)
   enzyme: acyl-CoA:1-acyl-sn-glycerol-3-phosphate 2-O-acyltransferase, encoded by ONIVA05G22610, ONIVA11G20700, ONIVA04G24950, ONIVA10G16390, ONIVA09G17750, ONIVA01G37950
4. CTP + a phosphatidate + H+ => a CDP-diacylglycerol + diphosphate (EC 2.7.7.41; CDPDIGLYSYN-RXN)
   enzyme: CTP:phosphatidate cytidyltransferase, encoded by ONIVA01G35980, ONIVA11G16150, ONIVA02G02040, ONIVA10G05350

Genes (32): ONIVA02G29480, ONIVA06G14490, ONIVA06G10410, ONIVA05G26670, ONIVA05G19980, ONIVA05G19410, ONIVA05G10210, ONIVA12G13500, ONIVA01G26550, ONIVA12G14660, ONIVA10G20950, ONIVA02G01010, ONIVA10G09190, ONIVA03G41780, ONIVA01G14630, ONIVA01G14960, ONIVA08G01890, ONIVA03G30840, ONIVA01G12030, ONIVA07G12230, ONIVA03G04740, ONIVA02G34920, ONIVA05G22610, ONIVA11G20700, ONIVA04G24950, ONIVA10G16390, ONIVA09G17750, ONIVA01G37950, ONIVA01G35980, ONIVA11G16150, ONIVA02G02040, ONIVA10G05350

Identifier: PWY-5667
Synonyms: CDP-diacylglycerol biosynthesis
Pathway class: CDP-diacylglycerol Biosynthesis
Part of: phosphatidylglycerol biosynthesis II (non-plastidic)
Linked pathways: glycerone phosphate -> glycolysis I (from glucose 6-phosphate); a CDP-diacylglycerol -> cardiolipin biosynthesis I -> phosphatidylserine and phosphatidylethanolamine biosynthesis I
Evidence in the reference record: experimental

Summary (from the reference record of this pathway):
Phospholipids are important membrane components. Most of the phospholipids belong to the category of phosphoglycerides. The simplest phosphoglycerides, which are known as phosphatidates, are composed of a glycerol molecule attached to two fatty acids and one phosphate group. The carboxyl group of each fatty acid is esterified to the hydroxyl groups on carbon-1 and carbon-2 of the glycerol molecule, while the phosphate group is attached to carbon-3 by an ester link. Phosphatidates are precursors for many phosphoglycerides found in animals, plants and yeast, including a phosphatidylinositol, a phosphatidylserine, a phosphatidylethanolamine, and a cardiolipin. As part of the synthesis of these phosphoglycerides, either the phosphatidate or the modifying compound need to be activated by CTP. In some cases, the modifying compound is activated, as in the case of choline and ethanolamine, which form CDP-choline and CDP-ethanolamine, respectively. However, in the case of other compounds, such as L-serine and myo-inositol, the phosphatidate is activated first, forming a CDP-diacylglycerol, which then reacts with the modifying compound to form the phosphoglyceride. In plants, this pathway is found in the cytosol. A variant pathway, CDP-diacylglycerol biosynthesis II operates in the plastid and provides the primary source of phosphatidyl glycerol in the plastids. More information can be found in superpathway of phospholipid biosynthesis II (plants).
